MapMan bin: RNA biosynthesis > transcriptional regulation > transcription factor (E2F)
Species: Chenopodium quinoa
Database: MapMan bin assignment (PLAZA 5.0)
Identifier: 15.5.10
Parent bin: RNA biosynthesis > transcriptional regulation

Genes assigned to this bin (6):
- AUR62031051
- LOC110683583 (transcription factor E2FB-like)
- LOC110683584 (transcription factor E2FB-like)
- LOC110688150 (transcription factor E2FB-like)
- LOC110688152 (transcription factor E2FB-like)
- LOC110700464 (E2F transcription factor-like E2FE)
